Pathway: Pentose and glucuronate interconversions - Acidihalobacter ferrooxydans
KEGG pathway afy00040
Organism: Acidihalobacter ferrooxydans (Prokaryotes > Bacteria > other Gammaproteobacteria > Acidihalobacter)
Genes are placed on KEGG's reference pathway by orthology. The organism may not use every step.
Class: Metabolism > Carbohydrate metabolism

Reactions
- UDP-glucose <=> UDP-glucuronate. UDP-glucose + H2O + 2 NAD+ <=> UDP-glucuronate + 2 NADH + 2 H+ (R00286, EC 1.1.1.22). Catalysed by UDPglucose 6-dehydrogenase: BW247_02215.
- D-Xylulose <=> D-Xylulose 5-phosphate. ATP + D-Xylulose <=> ADP + D-Xylulose 5-phosphate (R01639, EC 2.7.1.17). Catalysed by xylulokinase: BW247_09260.
- D-Glucose 1-phosphate => UDP-glucose. UTP + D-Glucose 1-phosphate <=> Diphosphate + UDP-glucose (R00289, EC 2.7.7.9). Catalysed by UTP--glucose-1-phosphate uridylyltransferase: BW247_10835.
- D-Ribulose 5-phosphate <=> D-Xylulose 5-phosphate (R01529, EC 5.1.3.1). Catalysed by ribulose-phosphate 3-epimerase: BW247_00930.
- D-Ribulose <=> D-Ribulose 5-phosphate. ATP + D-Ribulose <=> ADP + D-Ribulose 5-phosphate (R01526, EC 2.7.1.47). Catalysed by D-ribulokinase: BW247_09400.
- D-Ribulose 1-phosphate <=> Glycerone phosphate + Glycolaldehyde (R12696, EC 4.1.2.17). Catalysed by L-fuculose-phosphate aldolase: BW247_09375.
- L-Ribulose 5-phosphate <=> D-Xylulose 5-phosphate (R05850, EC 5.1.3.4). Catalysed by L-ribulose-5-phosphate 4-epimerase: BW247_06570.
